MapMan bin: Photosynthesis > photophosphorylation > photosystem I > PS-I complex > apoprotein component PsaA
Species: Lactuca sativa
Database: MapMan bin assignment (PLAZA 5.0)
Identifier: 1.1.4.2.1
Parent bin: Photosynthesis > photophosphorylation > photosystem I > PS-I complex

Genes assigned to this bin (2):
- Lsat_1_v5_gn_4_147740
- Lsat_1_v5_gn_1_88121
